Cell wall organisation > pectin > rhamnogalacturonan I > modification and degradation > beta-galactosidase (BGAL)
Acer truncatum, MapMan bin assignment (PLAZA 5.0)

Identifier: 21.3.2.2.3
Parent bin: Cell wall organisation > pectin > rhamnogalacturonan I > modification and degradation

Genes assigned to this bin (9):
Atru.chr1.3719 Atru.chr13.1526 Atru.chr13.2289 Atru.chr13.388 Atru.chr3.3648 Atru.chr4.1084_Atru.chr4.1085 Atru.chr4.1606 Atru.chr5.3089 Atru.chr8.1682
